A KEGG organism pathway
Organism: Abyssicoccus albus (Prokaryotes > Bacteria > Bacilli > Abyssicoccus)
The steps and any description are KEGG's general ones. This genome's genes are matched to them by orthology.

[Reaction sequence 1]
(1) 5-(2-Hydroxyethyl)-4-methylthiazole => 4-Methyl-5-(2-phosphooxyethyl)thiazole. ATP + 5-(2-Hydroxyethyl)-4-methylthiazole <=> ADP + 4-Methyl-5-(2-phosphooxyethyl)thiazole (R04448, EC 2.7.1.50). Catalysed by hydroxyethylthiazole kinase: BVH56_01500.
(2) New starting compound: 4-Amino-5-hydroxymethyl-2-methylpyrimidine => 4-Amino-2-methyl-5-(phosphooxymethyl)pyrimidine. ATP + 4-Amino-5-hydroxymethyl-2-methylpyrimidine <=> ADP + 4-Amino-2-methyl-5-(phosphooxymethyl)pyrimidine (R03471, EC 2.7.1.49). Catalysed by hydroxymethylpyrimidine/phosphomethylpyrimidine kinase: BVH56_01495.
(3) 4-Amino-2-methyl-5-(phosphooxymethyl)pyrimidine => 4-Amino-5-hydroxymethyl-2-methylpyrimidine diphosphate. ATP + 4-Amino-2-methyl-5-(phosphooxymethyl)pyrimidine <=> ADP + 4-Amino-5-hydroxymethyl-2-methylpyrimidine diphosphate (R04509, EC 2.7.4.7). Catalysed by hydroxymethylpyrimidine/phosphomethylpyrimidine kinase: BVH56_01495.
(4) 4-Amino-5-hydroxymethyl-2-methylpyrimidine diphosphate + 4-Methyl-5-(2-phosphooxyethyl)thiazole => Thiamin monophosphate. 4-Amino-5-hydroxymethyl-2-methylpyrimidine diphosphate + 4-Methyl-5-(2-phosphooxyethyl)thiazole <=> Diphosphate + Thiamin monophosphate (R03223, EC 2.5.1.3). Catalysed by thiamine-phosphate pyrophosphorylase: BVH56_01505.

[Reaction sequence 2 (genes listed for only part of it)]
(1) Sulfur-carrier protein => Adenylyl-[sulfur-carrier protein]. Sulfur-carrier protein + ATP <=> Adenylyl-[sulfur-carrier protein] + Diphosphate (R07459, EC 2.7.7.73). Catalysed by sulfur carrier protein ThiS adenylyltransferase: BVH56_01210.
(2) Adenylyl-[sulfur-carrier protein] => Thiocarboxy-[sulfur-carrier protein]. [Enzyme]-S-sulfanylcysteine + Adenylyl-[sulfur-carrier protein] + Reduced acceptor <=> AMP + Thiocarboxy-[sulfur-carrier protein] + [Enzyme]-cysteine + Acceptor (R07461, EC 2.8.1.4). Catalysed by tRNA uracil 4-sulfurtransferase: BVH56_05945.
(3) New starting compound: Glycine => Iminoglycine. Glycine + Oxygen <=> Iminoglycine + Hydrogen peroxide (R07463, EC 1.4.3.19). Catalysed by glycine oxidase: BVH56_01225.
(4) 1-Deoxy-D-xylulose 5-phosphate + Iminoglycine + Thiocarboxy-[sulfur-carrier protein] => 2-[(2R,5Z)-2-Carboxy-4-methylthiazol-5(2H)-ylidene]ethyl phosphate. 1-Deoxy-D-xylulose 5-phosphate + Iminoglycine + Thiocarboxy-[sulfur-carrier protein] <=> 2-[(2R,5Z)-2-Carboxy-4-methylthiazol-5(2H)-ylidene]ethyl phosphate + Sulfur-carrier protein + 2 H2O (R10247, EC 2.8.1.10). Catalysed by thiazole synthase: BVH56_01215.
(5) 2-[(2R,5Z)-2-Carboxy-4-methylthiazol-5(2H)-ylidene]ethyl phosphate <=> 2-(2-Carboxy-4-methylthiazol-5-yl)ethyl phosphate (R09977, EC 5.3.99.10). Catalysed by thiazole tautomerase (transcriptional regulator TenI): BVH56_01230.
(6) New starting compound: Aminoimidazole ribotide => 4-Amino-2-methyl-5-(phosphooxymethyl)pyrimidine. Reaction R03472. No gene is listed for this step.
(7) 4-Amino-2-methyl-5-(phosphooxymethyl)pyrimidine => 4-Amino-5-hydroxymethyl-2-methylpyrimidine diphosphate. Reaction R04509 (BVH56_01495), as in step 3 of reaction sequence 1.
(8) 4-Amino-5-hydroxymethyl-2-methylpyrimidine diphosphate + 2-(2-Carboxy-4-methylthiazol-5-yl)ethyl phosphate => Thiamin monophosphate. 4-Amino-5-hydroxymethyl-2-methylpyrimidine diphosphate + 2-(2-Carboxy-4-methylthiazol-5-yl)ethyl phosphate <=> Thiamin monophosphate + Diphosphate + CO2 (R10712, EC 2.5.1.3). Catalysed by thiamine-phosphate pyrophosphorylase: BVH56_01505.
(9) Thiamin monophosphate => Thiamin diphosphate. Reaction R00617. No gene is listed for this step.

[Further reactions]
  Thiamin monophosphate => Thiamine. Thiamin monophosphate + H2O <=> Thiamine + Orthophosphate (R02135, EC 3.1.3.1, 3.1.3.100). Catalysed by alkaline phosphatase: BVH56_08640; ribosome biogenesis GTPase / thiamine phosphate phosphatase: BVH56_05140.
  Thiamin diphosphate => Thiamin monophosphate. Thiamin diphosphate + H2O <=> Thiamin monophosphate + Orthophosphate (R00615, EC 3.6.1.-). Catalysed by ribosome biogenesis GTPase / thiamine phosphate phosphatase: BVH56_05140.
  Thiamin diphosphate => Thiamin triphosphate. Thiamin diphosphate + ADP <=> Thiamin triphosphate + AMP (R11319, EC 2.7.4.3). Catalysed by adenylate kinase: BVH56_00670.
  Thiamine => 4-Amino-5-hydroxymethyl-2-methylpyrimidine + 5-(2-Hydroxyethyl)-4-methylthiazole. Thiamine + H2O <=> 4-Amino-5-hydroxymethyl-2-methylpyrimidine + 5-(2-Hydroxyethyl)-4-methylthiazole + H+ (R02133, EC 3.5.99.2). Catalysed by thiaminase (transcriptional activator TenA): BVH56_00235, BVH56_01490.
  4-Amino-5-aminomethyl-2-methylpyrimidine => 4-Amino-5-hydroxymethyl-2-methylpyrimidine. 4-Amino-5-aminomethyl-2-methylpyrimidine + H2O <=> 4-Amino-5-hydroxymethyl-2-methylpyrimidine + Ammonia (R09993, EC 3.5.99.2). Catalysed by thiaminase (transcriptional activator TenA): BVH56_00235, BVH56_01490.
  D-Glyceraldehyde 3-phosphate + Pyruvate => 1-Deoxy-D-xylulose 5-phosphate. Pyruvate + D-Glyceraldehyde 3-phosphate <=> 1-Deoxy-D-xylulose 5-phosphate + CO2 (R05636, EC 2.2.1.7). Catalysed by 1-deoxy-D-xylulose-5-phosphate synthase: BVH56_03855.
  [Enzyme]-cysteine + L-Cysteine => [Enzyme]-S-sulfanylcysteine. [Enzyme]-cysteine + L-Cysteine <=> [Enzyme]-S-sulfanylcysteine + L-Alanine (R07460, EC 2.8.1.7). Catalysed by cysteine desulfurase: BVH56_03310, BVH56_05950.

The pathway described above: Thiamine metabolism - Abyssicoccus albus
KEGG pathway sbac00730
Class: Metabolism > Metabolism of cofactors and vitamins

[Modules complete in this genome]
  Thiamine salvage pathway, HMP/HET => TMP (M00899)
